L-histidine biosynthesis in Candidatus Frankia alpina

Class: Amino-acid biosynthesis. Proteins placed by automatic annotation (unreviewed entries).

Sub-pathway: L-histidine from 5-phospho-alpha-D-ribose 1-diphosphate
Step 1 of 9: ATP phosphoribosyltransferase (EC 2.4.2.17). Genes: hisG (E7Y31_04640, A0A4S5EU13)
  1-(5-phospho-beta-D-ribosyl)-ATP + diphosphate = 5-phospho-alpha-D-ribose 1-diphosphate + ATP [RHEA:18473]
Step 2 of 9: phosphoribosyl-ATP diphosphatase (EC 3.6.1.31). Genes: E7Y31_04645 (A0A4S5ET00)
  1-(5-phospho-beta-D-ribosyl)-ATP + H2O = 1-(5-phospho-beta-D-ribosyl)-5'-AMP + diphosphate + H(+) [RHEA:22828]
Step 3 of 9: phosphoribosyl-AMP cyclohydrolase (EC 3.5.4.19); phosphoribosyl-ATP diphosphatase (EC 3.6.1.31). Genes: hisI (E7Y31_04675, A0A4S5ET09)
  1-(5-phospho-beta-D-ribosyl)-5'-AMP + H2O = 1-(5-phospho-beta-D-ribosyl)-5-[(5-phospho-beta-D-ribosylamino)methylideneamino]imidazole-4-carboxamide [RHEA:20049]
  1-(5-phospho-beta-D-ribosyl)-ATP + H2O = 1-(5-phospho-beta-D-ribosyl)-5'-AMP + diphosphate + H(+) [RHEA:22828]
Step 4 of 9: 1-(5-phosphoribosyl)-5-[(5-phosphoribosylamino)methylideneamino]imidazole-4-carboxamide isomerase (EC 5.3.1.16). Genes: priA (E7Y31_04695, A0A4S5ESY0)
  1-(5-phospho-beta-D-ribosyl)-5-[(5-phospho-beta-D-ribosylamino)methylideneamino]imidazole-4-carboxamide = 5-[(5-phospho-1-deoxy-D-ribulos-1-ylimino)methylamino]-1-(5-phospho-beta-D-ribosyl)imidazole-4-carboxamide [RHEA:15469]
Step 5 of 9: imidazole glycerol-phosphate synthase (EC 4.3.2.10). Genes: hisF (E7Y31_04690, A0A4S5ESX5)
  5-[(5-phospho-1-deoxy-D-ribulos-1-ylimino)methylamino]-1-(5-phospho-beta-D-ribosyl)imidazole-4-carboxamide + L-glutamine = D-erythro-1-(imidazol-4-yl)glycerol 3-phosphate + 5-amino-1-(5-phospho-beta-D-ribosyl)imidazole-4-carboxamide + L-glutamate + H(+) [RHEA:24793]
Step 5 of 9: imidazole glycerol-phosphate synthase (EC 4.3.2.10); glutaminase (EC 3.5.1.2). Genes: hisH (E7Y31_04705, A0A4V3Z7Z0)
  5-[(5-phospho-1-deoxy-D-ribulos-1-ylimino)methylamino]-1-(5-phospho-beta-D-ribosyl)imidazole-4-carboxamide + L-glutamine = D-erythro-1-(imidazol-4-yl)glycerol 3-phosphate + 5-amino-1-(5-phospho-beta-D-ribosyl)imidazole-4-carboxamide + L-glutamate + H(+) [RHEA:24793]
  L-glutamine + H2O = L-glutamate + NH4(+) [RHEA:15889]
Step 6 of 9: imidazoleglycerol-phosphate dehydratase (EC 4.2.1.19). Genes: hisB (E7Y31_04710, A0A4S5EU04)
  D-erythro-1-(imidazol-4-yl)glycerol 3-phosphate = 3-(imidazol-4-yl)-2-oxopropyl phosphate + H2O [RHEA:11040]
Step 7 of 9: histidinol-phosphate transaminase (EC 2.6.1.9). Genes: hisC (E7Y31_04715, A0A4S5ESZ2)
  L-histidinol phosphate + 2-oxoglutarate = 3-(imidazol-4-yl)-2-oxopropyl phosphate + L-glutamate [RHEA:23744]
Step 8 of 9: histidinol-phosphatase (EC 3.1.3.15). Genes: hisN (E7Y31_10245, A0A4S5EQR9)
  L-histidinol phosphate + H2O = L-histidinol + phosphate [RHEA:14465]
Step 9 of 9: histidinol dehydrogenase (EC 1.1.1.23). Genes: hisD (E7Y31_04720, A0A4S5ETU0)
  L-histidinol + 2 NAD(+) + H2O = L-histidine + 2 NADH + 3 H(+) [RHEA:20641]
